Glutathione metabolism in Halothiobacillus neapolitanus c2

Class: Sulfur metabolism. Proteins placed by automatic annotation (unreviewed entries).

Member: gamma-glutamyltransferase (EC 2.3.2.2); glutathione gamma-glutamate hydrolase (EC 3.4.19.13). Genes: Hneap_0026 (D0KVW5)
  an N-terminal (5-L-glutamyl)-[peptide] + an alpha-amino acid = 5-L-glutamyl amino acid + an N-terminal L-alpha-aminoacyl-[peptide] [RHEA:23904]
  an S-substituted glutathione + H2O = an S-substituted L-cysteinylglycine + L-glutamate [RHEA:59468]
  glutathione + H2O = L-cysteinylglycine + L-glutamate [RHEA:28807]
